Regulation of glycolysis by fructose 2,6-bisphosphate metabolism

Organism: Bos taurus
Source: Reactome R-BTA-9634600; GO: obsolete regulation of glycolytic process through fructose-6-phosphate (GO:1904538)

Inferred computationally, by protein orthology, from the curated human pathway; names of forms and residue numbers follow that pathway's proteins.

Evidence (PubMed): 7574501

Parent pathway: Glycolysis

Steps (the source gives no order; links and order are inferred where one step's product is used by another):

Reaction 1: PFKFKB dimer phosphorylates Fru(6)P
Fru(6)P + ATP => ADP + D-Fructose 2,6-bisphosphate + H+
Compartment: cytosol
Enzyme or catalyst: PFKFB dimers, 6-phosphofructo-2-kinase activity (active unit: PFKFB monomers) (EC 2.7.1.105)
Activators (+): D-Fructose 2,6-bisphosphate
Where:
  Fru(6)P = beta-D-fructofuranose 6-phosphate(2-)
  D-Fructose 2,6-bisphosphate = beta-D-fructofuranose 2,6-bisphosphate(4-)
  PFKFB dimers = any of PFKFB1 dimer, PFKFB2 dimer, PFKFB3 dimer, PFKFB4 dimer
  PFKFB1 dimer = complex of 2 PFKFB1
  PFKFB2 dimer = complex of 2 PFKFB2
  PFKFB3 dimer = complex of 2 A0A3Q1M7S4
  PFKFB4 dimer = complex of 2 PFKFB4
Evidence (PubMed): 7574501, 9464277, 15896703, 3052289, 2837207, 10095107
Follows, from another pathway: GPI dimer isomerizes G6P (in Glycolysis)
Followed by: step 2

Reaction 2: PFKFKB dimer dephosphorylates fructose 2,6-bisphosphate
H2O + D-Fructose 2,6-bisphosphate => Pi + Fru(6)P
Compartment: cytosol
Enzyme or catalyst: p-PFKFB1 dimer, fructose-2,6-bisphosphate 2-phosphatase activity (EC 3.1.3.46)
Where:
  p-PFKFB1 dimer = complex of 2 p-S33-PFKFB1
  p-S33-PFKFB1: with O-phospho-L-serine at 33
Evidence (PubMed): 7574501
Followed by: step 1

Members (4): A0A3Q1M7S4, PFKFB1, PFKFB2, PFKFB4